# Thiamine metabolism - Salipiger profundus
KEGG pathway tpro00730
Organism: Salipiger profundus (Prokaryotes > Bacteria > Alphaproteobacteria > Salipiger)
Projected from a reference pathway through KEGG orthologs, so not all of it need apply to this organism.
Class: Metabolism > Metabolism of cofactors and vitamins

[Thiamine salvage pathway, HMP/HET => TMP (module M00899, partly present)]
Step 1: 5-(2-Hydroxyethyl)-4-methylthiazole => 4-Methyl-5-(2-phosphooxyethyl)thiazole. Reaction R04448. No gene is listed for this step.
Step 2: New starting compound: 4-Amino-5-hydroxymethyl-2-methylpyrimidine => 4-Amino-2-methyl-5-(phosphooxymethyl)pyrimidine. ATP + 4-Amino-5-hydroxymethyl-2-methylpyrimidine <=> ADP + 4-Amino-2-methyl-5-(phosphooxymethyl)pyrimidine (R03471, EC 2.7.1.49). Catalysed by hydroxymethylpyrimidine/phosphomethylpyrimidine kinase: Ga0080559_TMP372.
Step 3: 4-Amino-2-methyl-5-(phosphooxymethyl)pyrimidine => 4-Amino-5-hydroxymethyl-2-methylpyrimidine diphosphate. ATP + 4-Amino-2-methyl-5-(phosphooxymethyl)pyrimidine <=> ADP + 4-Amino-5-hydroxymethyl-2-methylpyrimidine diphosphate (R04509, EC 2.7.4.7). Catalysed by hydroxymethylpyrimidine/phosphomethylpyrimidine kinase: Ga0080559_TMP372.
Step 4: 4-Amino-5-hydroxymethyl-2-methylpyrimidine diphosphate + 4-Methyl-5-(2-phosphooxyethyl)thiazole => Thiamin monophosphate. 4-Amino-5-hydroxymethyl-2-methylpyrimidine diphosphate + 4-Methyl-5-(2-phosphooxyethyl)thiazole <=> Diphosphate + Thiamin monophosphate (R03223, EC 2.5.1.3). Catalysed by thiamine-phosphate pyrophosphorylase: Ga0080559_TMP3562, Ga0080559_TMP4396.

[Further reactions]
1-Deoxy-D-xylulose 5-phosphate + Iminoglycine + Thiocarboxy-[sulfur-carrier protein] => 2-[(2R,5Z)-2-Carboxy-4-methylthiazol-5(2H)-ylidene]ethyl phosphate. 1-Deoxy-D-xylulose 5-phosphate + Iminoglycine + Thiocarboxy-[sulfur-carrier protein] <=> 2-[(2R,5Z)-2-Carboxy-4-methylthiazol-5(2H)-ylidene]ethyl phosphate + Sulfur-carrier protein + 2 H2O (R10247, EC 2.8.1.10). Catalysed by thiazole synthase: Ga0080559_TMP3563.
4-Amino-5-hydroxymethyl-2-methylpyrimidine diphosphate + 2-(2-Carboxy-4-methylthiazol-5-yl)ethyl phosphate => Thiamin monophosphate. 4-Amino-5-hydroxymethyl-2-methylpyrimidine diphosphate + 2-(2-Carboxy-4-methylthiazol-5-yl)ethyl phosphate <=> Thiamin monophosphate + Diphosphate + CO2 (R10712, EC 2.5.1.3). Catalysed by thiamine-phosphate pyrophosphorylase: Ga0080559_TMP3562, Ga0080559_TMP4396.
Glycine => Iminoglycine. Glycine + Oxygen <=> Iminoglycine + Hydrogen peroxide (R07463, EC 1.4.3.19). Catalysed by glycine oxidase: Ga0080559_TMP3159, Ga0080559_TMP3565.
Thiamin monophosphate => Thiamine. Thiamin monophosphate + H2O <=> Thiamine + Orthophosphate (R02135, EC 3.1.3.1). Catalysed by alkaline phosphatase: Ga0080559_TMP3297.
Thiamin diphosphate => Thiamin triphosphate. Thiamin diphosphate + ADP <=> Thiamin triphosphate + AMP (R11319, EC 2.7.4.3). Catalysed by adenylate kinase: Ga0080559_TMP2302, Ga0080559_TMP4578.
Thiamine => 4-Amino-5-hydroxymethyl-2-methylpyrimidine + 5-(2-Hydroxyethyl)-4-methylthiazole. Thiamine + H2O <=> 4-Amino-5-hydroxymethyl-2-methylpyrimidine + 5-(2-Hydroxyethyl)-4-methylthiazole + H+ (R02133, EC 3.5.99.2). Catalysed by thiaminase (transcriptional activator TenA): Ga0080559_TMP3559.
4-Amino-5-aminomethyl-2-methylpyrimidine => 4-Amino-5-hydroxymethyl-2-methylpyrimidine. 4-Amino-5-aminomethyl-2-methylpyrimidine + H2O <=> 4-Amino-5-hydroxymethyl-2-methylpyrimidine + Ammonia (R09993, EC 3.5.99.2). Catalysed by thiaminase (transcriptional activator TenA): Ga0080559_TMP3559.
D-Glyceraldehyde 3-phosphate + Pyruvate => 1-Deoxy-D-xylulose 5-phosphate. Pyruvate + D-Glyceraldehyde 3-phosphate <=> 1-Deoxy-D-xylulose 5-phosphate + CO2 (R05636, EC 2.2.1.7). Catalysed by 1-deoxy-D-xylulose-5-phosphate synthase: Ga0080559_TMP1172.
[Enzyme]-cysteine + L-Cysteine => [Enzyme]-S-sulfanylcysteine. [Enzyme]-cysteine + L-Cysteine <=> [Enzyme]-S-sulfanylcysteine + L-Alanine (R07460, EC 2.8.1.7). Catalysed by cysteine desulfurase: Ga0080559_TMP4728.
